Organism: Setaria italica
Source: MapMan bin assignment (PLAZA 5.0)

Genes assigned to this bin (2):
- Seita.5G224600
- Seita.8G014200

MapMan bin: Lipid metabolism > phytosterol biosynthesis > phytosterol C4-demethylation complex > methylsterol monooxygenase component SMO2
Identifier: 5.5.2.2
Parent bin: Lipid metabolism > phytosterol biosynthesis > phytosterol C4-demethylation complex
